Organism: Zea mays CML228
Source: MaizeGDB_E2P2_CML228 E2P2 pathway table (computationally predicted pathway/genome database)

Reactions in order:
1. sulfite + dioxygen + H2O => hydrogen peroxide + sulfate (EC 1.8.3.1)
   enzyme: sulfite oxidase, encoded by Zm00022ab037120

Genes (1): Zm00022ab037120

Pathway name: sulfite oxidation IV

Identifier: PWY-5326
Pathway class: Sulfite Oxidation
Evidence in the reference record: computational

Summary (from the reference record of this pathway):
General background: Sulfite is generated endogenously by the metabolism of sulfur-containing amino acids such as methionine and cysteine. In addition, sulfite is formed from sulfur dioxide, an environmental pollutant, and is provided exogenously, either as a constituent of certain fruits, or as a preservative in dried fruits, vegetables and wine [PMID 8586770] [PMID 16407262]. Sulfite in excess will cause damage to the organism, by breaking disulfide bridges (sulfitolysis), forming metabolic inhibitors such as hydroxysulfonates and interfere with the availability of essential cations required for nutrition. About the pathway: Sulfite oxidation is different in plants and animals. In vertebrates the role of sulfite oxidation lays in the detoxification of sulfite derived from the decomposition of sulfur-containing amino acids. Plants assimilate sulfur by reducing sulfate via sulfite to sulfide to form cysteine. One major point is the different location of sulfite oxidase (SO). The enzyme is found in vertebrates in the mitochondria whereas the plant SO has been localized to the peroxisome [PMID 15653809]. Sulfite oxidation constitutes a converse pathway to sulfate assimilation which has been found in chloroplasts. Therefore, peroxisomal sulfite detoxification solves the problem of having two counteracting pathways in the same cell compartment [PMID 16307306]. In contrast to its animal counterpart SO lacks the heme domain, hence being the only known Mo enzyme that possesses no other redox-active centers [PMID 11598126]. It has been demonstrated that the reaction catalyzed by sulfite oxidase involves the conversion of molecular oxygen into hydrogen peroxide [PMID 16407262]. While sulfite produced during the process of sulfate assimilation is fast converted into sulfide, SO has been discussed to serve as 'safety valve' to detoxify increased levels of sulfite [PMID 16307306] which would be harmful to plants. Under such conditions (high sulfite concentration) the catalase in the peroxisomes is inhibited and excess hydrogen peroxide adds sulfite oxidizing capacities in a non-enzymatically way, hence both enzymatic and non-enzymatic steps are involved in the sulfite oxidation in plants [PMID 16407262].
